Path2Models BMID000000141467: Glycerolipid metabolism
Organism: Takifugu rubripes
18 reactions and 47 genes.
The model assigns no subsystems; reactions are grouped by the KEGG pathway of their KEGG reaction, so a group may be only a fragment of its pathway. Arrows are two-way because the pipeline did not curate directions.

1. ATP:(R)-glycerate 3-phosphotransferase (MNXR2756_i), EC 2.7.1.31
   H(+) + 3-phospho-D-glycerate + ADP <-> D-glycerate + ATP  (intracellular)
   Genes: glyctk

2. D-Glyceraldehyde:NAD+ oxidoreductase (MNXR2740_i), EC 1.2.1.3
   H2O + D-glyceraldehyde + NAD(+) <-> 2 H(+) + NADH(2-) + D-glycerate  (intracellular)
   Genes: aldh9a1b or aldh3a2b or aldh7a1 or LOC101068320 or LOC101075274 or LOC101077479

3. Glycerol:NAD+ oxidoreductase (MNXR641_i), EC 1.1.1.1, 1.1.1.2, 1.1.1.21, 1.1.1.6, 1.1.1.72
   H(+) + NADH(2-) + D-glyceraldehyde <-> NAD(+) + alditol  (intracellular)
   Genes: LOC101070998

4. 1-acylglycerol acylhydrolase (MNXR26352_i), EC 3.1.1.23, 3.1.1.79
   H2O + a monoacylglycerol <-> H(+) + fatty acid anion + alditol  (intracellular)
   Genes: mgll

5. triacylglycerol acylhydrolase (MNXR32817_i), EC 3.1.1.3, 3.1.1.34, 3.1.1.79
   H2O + a triacylglycerol <-> H(+) + 1,2-diacyl-sn-glycerol + fatty acid anion  (intracellular)
   Genes: pnpla2 or LOC101064949 or lipg or LOC101070169 or lipca or dgat2 or dgat1a

6. acyl-CoA:1,2-diacyl-sn-glycerol O-acyltransferase (MNXR5828_i), EC 2.3.1.20
   CoA + a triacylglycerol <-> acyl-CoA + 1,2-diacyl-sn-glycerol  (intracellular)
   Genes: dgat2 or dgat1a or pnpla2 or LOC101064949 or lipg or LOC101070169 or lipca

7. 1,2-diacyl-sn-glycerol 3-phosphate phosphohydrolase (MNXR4097_i), EC 3.1.3.4, 3.1.3.81
   1,2-diacyl-sn-glycerol + phosphate <-> a 1,2-diacylglycerol-3-phosphate + H2O  (intracellular)
   Genes: LOC101065874 or plpp2b or LOC101070779 or lpin1b or plpp3 or lpin2 or ppap2d or plpp1a or dgkaa or dgki or dgkq or si:dkey-172j4.3 or dgkg or dgke

8. acyl-CoA:1-acyl-sn-glycerol-3-phosphate 2-O-acyltransferase (MNXR7806_i), EC 2.3.1.51
   a 1,2-diacylglycerol-3-phosphate + CoA <-> 1-acyl-sn-glycerol 3-phosphate + acyl-CoA  (intracellular)
   Genes: mboat2a or agpat3 or LOC101074400 or lclat1 or agpat2 or mboat1

9. ATP:acylglycerol 3-phosphotransferase (MNXR56149_i), EC 2.7.1.94
   H(+) + 1-acyl-sn-glycerol 3-phosphate + ADP <-> a monoacylglycerol + ATP  (intracellular)
   Genes: agk

10. 1,2-diacyl-sn-glycerol acylhydrolase (MNXR26420_i), EC 3.1.1.-, 3.1.1.3, 3.1.1.79
   H2O + 1,2-diacyl-sn-glycerol <-> H(+) + a monoacylglycerol + fatty acid anion  (intracellular)
   Genes: pnpla2 or LOC101064949 or lipg or LOC101070169 or lipca

11. Glycerol acylhydrolase (MNXR14796_i), EC 3.1.1.34
   a triacylglycerol <-> fatty acid anion + alditol  (intracellular)
   Genes: lpla

12. ATP:glycerol 3-phosphotransferase (MNXR2771_i), EC 2.7.1.30
   H(+) + sn-glycerol 3-phosphate(2-) + ADP <-> ATP + alditol  (intracellular)
   Genes: LOC101062018

13. Glycerol:NADP+ oxidoreductase (MNXR642_i), EC 1.1.1.1, 1.1.1.2, 1.1.1.21, 1.1.1.72
   H(+) + D-glyceraldehyde + NADPH <-> NADP(+) + alditol  (intracellular)
   Genes: LOC101070998 or akr1a1b

14. sn-glycerol-3-phosphate phosphohydrolase (MNXR2452_i), EC 3.1.3.21
   H2O + sn-glycerol 3-phosphate(2-) <-> alditol + phosphate  (intracellular)
   Genes: LOC101062018

15. acyl-CoA:sn-glycerol-3-phosphate 1-O-acyltransferase (MNXR6027_i), EC 2.3.1.15
   CoA + 1-acyl-sn-glycerol 3-phosphate <-> acyl-CoA + sn-glycerol 3-phosphate(2-)  (intracellular)
   Genes: gpam or gpat4 or agpat9l or gpat3 or gpat2

16. ATP:1,2-diacylglycerol 3-phosphotransferase (MNXR1417_i), EC 2.7.1.107
   H(+) + a 1,2-diacylglycerol-3-phosphate + ADP <-> ATP + 1,2-diacyl-sn-glycerol  (intracellular)
   Genes: dgkaa or dgki or dgkq or si:dkey-172j4.3 or dgkg or dgke or LOC101065874 or plpp2b or LOC101070779 or lpin1b or plpp3 or lpin2 or ppap2d or plpp1a

17. ATP:glycerone phosphotransferase (MNXR1537_i), EC 2.7.1.29
   H(+) + ADP + glycerone phosphate <-> ATP + glycerone  (intracellular)
   Genes: tkfc

18. Digalactosyl-diacylglycerol galactohydrolase (MNXR36039_i), EC 3.2.1.22
   3-[alpha-D-galactosyl-(1->6)-beta-D-galactosyl]-1,2-diacyl-sn-glycerol + H2O <-> D-galactopyranose + 1,2-diacyl-3-beta-D-galactosyl-sn-glycerol  (intracellular)
   Genes: gla